Pathway: Hepatitis B - Myotis davidii (David's myotis)
KEGG pathway myd05161
Organism: Myotis davidii (David's myotis) (Eukaryotes > Animals > Mammals > Chiroptera)
Genes are placed on KEGG's reference pathway by orthology. The organism may not use every step.
Class: Human Diseases > Infectious disease: viral

Interactions and regulation (reference wiring, genes placed by orthology)
* Key: -> activation, -| inhibition, => induced expression, =| repressed expression, --- binding, -+- dissociation, ..> indirect effect, -/- lost interaction, ... state change.
* TGFB1/TGFB2/TGFB3 -> the complex of TGFBR1 + TGFBR2
* TGFBR1 -> SMAD3 (phosphorylation)
* SMAD3 ... SMAD3
* SMAD3 => CDKN1A
* MAPK8/MAPK9/102775351 [JNK] -> SMAD3 (phosphorylation)
* SMAD3 => MYC
* EGR2/EGR3 => FASLG
* EGR2/EGR3 --- EP300/CREBBP
* NFKB1 -| NFKB1/RELA
* NFKB1/RELA => MMP9; BCL2
* NFKB1/RELA -+- NFKBIA
* FASLG -> FAS
* FAS -> FADD
* FADD -> the complex of CASP8 + CASP10
* the complex of CASP8 + CASP10 -> BID; CASP3
* PIK3CA group (PIK3CA, PIK3CB, PIK3CD, PIK3R1, PIK3R3, PIK3R2) -> AKT3/AKT2 (phosphorylation, indirect effect)
* AKT3/AKT2 -> CHUK/IKBKB/IKBKG (phosphorylation)
* AKT3/AKT2 -| BAD (phosphorylation)
* CHUK/IKBKB/IKBKG -> NFKBIA
* 102773959 [CASP12] -> CASP3
* TP53 => BAX; FAS; CDKN1A
* CDKN1A -| the complex of CCNE2/CCNE1 + CDK2; the complex of CDK2 + CCNA1/CCNA2
* the complex of CCNE2/CCNE1 + CDK2 -> RB1
* RB1 -+- E2F1/E2F2/E2F3
* BCL2 -| BAX
* APAF1 -> CASP9
* APAF1 --- 102752458 [CYC] group (102752458 [CYC], 102759877 [CYC], 102771029 [CYC], 102774832 [CYC])
* CASP9 -> CASP3
* BIRC5/102765549 [BIRC5] -| CASP9; CASP3
* ATP6AP1 --- PRKCA/PRKCB/PRKCG
* CCNE2/CCNE1 -+- RB1
* JAK1 group (JAK1, JAK2, JAK3, TYK2) -> STAT1 group (STAT1, STAT2, STAT4, STAT5A, STAT6); STAT3 (phosphorylation)
* MAPK8/MAPK9/102775351 [JNK] -> JUN/JUNB; SMAD4
* NFATC1 group (NFATC1, NFATC2, NFATC3, NFATC4) => TNF
* Calcium cation -> PTK2B
* PTK2B -> SRC
* SRC -> GRB2
* GRB2 -> SOS2/SOS1
* SOS2/SOS1 -> HRAS/KRAS/NRAS
* HRAS/KRAS/NRAS -> ARAF/BRAF/RAF1; MAP3K1
* ARAF/BRAF/RAF1 -> MAP2K1/MAP2K2 (phosphorylation)
* MAP2K1/MAP2K2 -> MAPK1/MAPK3 (phosphorylation)
* MAPK1/MAPK3 -> CREB1 group (CREB1, CREB3, CREB3L3, CREB3L1, CREB3L4, CREB3L2, ATF2, ATF4, CREB5, ATF6B) (phosphorylation, indirect effect)
* PRKCA/PRKCB/PRKCG -> ARAF/BRAF/RAF1
* NFKBIA -+- NFKB1/RELA
* the complex of CREB1 group + ATF2 => CXCL8; PCNA
* JUN/JUNB/FOS => MMP9
* TLR2 -> the complex of MYD88 + TIRAP/102767941 [TIRAP]
* the complex of MYD88 + TIRAP/102767941 [TIRAP] -> the complex of IRAK1 + IRAK4
* the complex of IRAK1 + IRAK4 -> TIRAP/102767941 [TIRAP]
* NFKB1/RELA => TNF; IL6
* IRAK4 -> TLR4; TRAF6
* TLR4 -> TICAM2
* TICAM2 -> TICAM1
* TICAM1 -> TRAF3
* TRAF3 -> TBK1
* TRAF6 -> TAB1
* TLR3 -> TICAM1
* MAP3K7 -> CHUK/IKBKB/IKBKG; MAP2K1/MAP2K2; MAP2K3/MAP2K6; MAP2K4/MAP2K7 (phosphorylation)
* CHUK/IKBKB/IKBKG phosphorylates NFKBIA
* MAP2K3/MAP2K6 -> MAPK14 group (MAPK14, MAPK13, MAPK12, MAPK11) (phosphorylation)
* MAPK14 group -> MAPK8 group (MAPK8, MAPK9, JUN, JUNB, 102775351 [JNK])
* MAP2K1/MAP2K2 -> MAPK14 group; MAPK8/MAPK9/102775351 [JNK] (phosphorylation)
* MAPK8/MAPK9/102775351 [JNK] -> SRC
* MAPK8/MAPK9/102775351 [JNK] -> MAPK8 group (phosphorylation)
* 102766079 [IFNA] -> IFNAR1
* IFNAR1 -> the complex of STAT1 + STAT2 (phosphorylation, indirect effect)
* the complex of STAT1 + STAT2 => MYD88
* RIGI -> MAVS
* MAVS -> TRAF3
* IFIH1 -> MAVS
* the complex of TBK1 + IKBKE -> IRF3 (phosphorylation)
* IRF3 => 102766079 [IFNA]; IFNB1

Genes
* PIK3CA (102758951): phosphatidylinositol-4,5-bisphosphate 3-kinase catalytic subunit alpha [K00922; EC 2.7.1.153]
* PIK3CB (102764343): phosphatidylinositol-4,5-bisphosphate 3-kinase catalytic subunit beta [K00922; EC 2.7.1.153]
* PIK3CD (102766356): phosphatidylinositol-4,5-bisphosphate 3-kinase catalytic subunit delta [K00922; EC 2.7.1.153]
* MMP9 (102765342): matrix metalloproteinase-9 (gelatinase B) [K01403; EC 3.4.24.35]
* APAF1 (102773861): apoptotic peptidase activating factor 1 [K02084]
* BAD (102771665): BCL2 associated agonist of cell death [K02158]
* BAX (102761803): BCL2 associated X, apoptosis regulator [K02159]
* BCL2 (102769473): BCL2, apoptosis regulator [K02161]
* CASP3 (102760961): caspase 3 [K02187; EC 3.4.22.56]
* CDK2 (102756838): cyclin dependent kinase 2 [K02206; EC 2.7.11.22]
* FADD (102756704): Fas associated via death domain [K02373]
* NFKB1 (102770715): nuclear factor kappa B subunit 1 [K02580]
* PIK3R1 (102753036): phosphoinositide-3-kinase regulatory subunit 1 [K02649]
* PIK3R3 (102760468): phosphoinositide-3-kinase regulatory subunit 3 [K02649]
* PIK3R2 (102763670): phosphoinositide-3-kinase regulatory subunit 2 [K02649]
* PRKCA (102765661): protein kinase C alpha [K02677; EC 2.7.11.13]
* HRAS (102762537): HRas proto-oncogene, GTPase [K02833]
* SOS2 (102763262): SOS Ras/Rho guanine nucleotide exchange factor 2 [K03099]
* SOS1 (102768105): SOS Ras/Rac guanine nucleotide exchange factor 1 [K03099]
* TNF (102758774): tumor necrosis factor [K03156]
* TRAF3 (102771530): TNF receptor associated factor 3 [K03174]
* TRAF6 (102765934): TNF receptor associated factor 6 [K03175; EC 2.3.2.27]
* ATP6AP1 (102775007): ATPase H+ transporting accessory protein 1 [K03662]
* GRB2 (102754991): growth factor receptor bound protein 2 [K04364]
* BRAF (102760422): B-Raf proto-oncogene, serine/threonine kinase [K04365; EC 2.7.11.1]
* RAF1 (102772748): Raf-1 proto-oncogene, serine/threonine kinase [K04366; EC 2.7.11.1]
* MAP2K1 (102763997): mitogen-activated protein kinase kinase 1 [K04368; EC 2.7.12.2]
* MAP2K2 (102757282): mitogen-activated protein kinase kinase 2 [K04369; EC 2.7.12.2]
* MAPK1 (102769037): mitogen-activated protein kinase 1 [K04371; EC 2.7.11.24]
* MAPK3 (102775211): mitogen-activated protein kinase 3 [K04371; EC 2.7.11.24]
* ATF4 (102763654): activating transcription factor 4 [K04374]
* ELK1 (102755127): ELK1, ETS transcription factor [K04375]
* MYC (102758544): v-myc avian myelocytomatosis viral oncogene homolog [K04377]
* FOS (102764239): Fos proto-oncogene, AP-1 transcription factor subunit [K04379]
* TGFBR2 (102767756): transforming growth factor beta receptor 2 [K04388; EC 2.7.11.30]
* FASLG (102759597): Fas ligand [K04389]
* FAS (102760302): Fas cell surface death receptor [K04390]
* CASP8 (102761550): caspase 8 [K04398; EC 3.4.22.61]
* CASP9 (102759481): caspase 9 [K04399; EC 3.4.22.62]
* CASP10 (102763065): caspase 10 [K04400; EC 3.4.22.63]
* TAB1 (102752149): TGF-beta activated kinase 1 (MAP3K7) binding protein 1 [K04403]
* TAB2 (102770532): TGF-beta activated kinase 1/MAP3K7 binding protein 2 [K04404]
* MAP3K1 (102763786): mitogen-activated protein kinase kinase kinase 1 [K04416; EC 2.7.11.25]
* MAP3K7 (102763957): mitogen-activated protein kinase kinase kinase 7 [K04427; EC 2.7.11.25]
* MAP2K4 (102769098): mitogen-activated protein kinase kinase 4 [K04430; EC 2.7.12.2]
* MAP2K7 (102760954): mitogen-activated protein kinase kinase 7 [K04431; EC 2.7.12.2]
* MAP2K3 (102765923): mitogen-activated protein kinase kinase 3 [K04432; EC 2.7.12.2]
* MAP2K6 (102759247): mitogen-activated protein kinase kinase 6 [K04433; EC 2.7.12.2]
* MAPK8 (102764416): mitogen-activated protein kinase 8 [K04440; EC 2.7.11.24]
* MAPK9 (102772062): mitogen-activated protein kinase 9 [K04440; EC 2.7.11.24]
* 102775351: mitogen-activated protein kinase 10 [K04440; EC 2.7.11.24]
* MAPK14 (102755728): mitogen-activated protein kinase 14 [K04441; EC 2.7.11.24]
* MAPK13 (102756012): mitogen-activated protein kinase 13 [K04441; EC 2.7.11.24]
* MAPK12 (102770021): mitogen-activated protein kinase 12 [K04441; EC 2.7.11.24]
* MAPK11 (102770309): mitogen-activated protein kinase 11 [K04441; EC 2.7.11.24]
* NFATC1 (102763205): nuclear factor of activated T-cells 1 [K04446]
* JAK2 (102768196): Janus kinase 2 [K04447; EC 2.7.10.2]
* JUN (102752693): Jun proto-oncogene, AP-1 transcription factor subunit [K04448]
* JUNB (107183844): JunB proto-oncogene, AP-1 transcription factor subunit [K04448]
* ATF2 (102761389): activating transcription factor 2 [K04450]
* TP53 (102759012): tumor protein p53 [K04451]
* AKT3 (102772266): AKT serine/threonine kinase 3 [K04456; EC 2.7.11.1]
* AKT2 (102773065): AKT serine/threonine kinase 2 [K04456; EC 2.7.11.1]
* CHUK (102760888): conserved helix-loop-helix ubiquitous kinase [K04467; EC 2.7.11.10]
* EP300 (102760017): E1A binding protein p300 [K04498; EC 2.3.1.48]
* CREBBP (102773412): CREB binding protein [K04498; EC 2.3.1.48]
* SMAD4 (102752949): SMAD family member 4 [K04501]
* TGFBR1 (102765185): transforming growth factor beta receptor 1 [K04674; EC 2.7.11.30]
* STAT3 (102752037): signal transducer and activator of transcription 3 [K04692]
* BID (102751916): BH3 interacting domain death agonist [K04726]
* MYD88 (107183283): myeloid differentiation primary response 88 [K04729]
* IRAK1 (102765985): interleukin 1 receptor associated kinase 1 [K04730; EC 2.7.11.1]
* IRAK4 (102754676): interleukin 1 receptor associated kinase 4 [K04733; EC 2.7.11.1]
* NFKBIA (102763089): NFKB inhibitor alpha [K04734]
* RELA (102770704): RELA proto-oncogene, NF-kB subunit [K04735]
* 102773959: caspase 12 [K04741; EC 3.4.22.-]
* PCNA (102771035): proliferating cell nuclear antigen [K04802]
* IFNAR1 (102772617): interferon alpha and beta receptor subunit 1 [K05130]
* TLR3 (102769140): toll like receptor 3 [K05401]
* 102767941: toll-interleukin 1 receptor (TIR) domain-containing adaptor protein [K05403]
* TIRAP (102774520): toll-interleukin 1 receptor (TIR) domain-containing adaptor protein [K05403]
* IL6 (102760336): interleukin 6 [K05405]
* TICAM2 (102773303): TRIF-related adaptor molecule [K05409]
* TBK1 (102769631): TANK binding kinase 1 [K05410; EC 2.7.11.10]
* IRF3 (102760165): interferon regulatory factor 3 [K05411]
* 102766079: interferon alpha [K05414]
* IFNB1 (102765800): interferon beta 1 [K05415]
* SRC (102769511): SRC proto-oncogene, non-receptor tyrosine kinase [K05704; EC 2.7.10.2]
* TICAM1 (102754468): toll like receptor adaptor molecule 1 [K05842]
* CREB1 (102754892): cAMP responsive element binding protein 1 [K05870]
* PTK2B (102756394): protein tyrosine kinase 2 beta [K05871; EC 2.7.10.2]
* HSPG2 (102756550): basement membrane-specific heparan sulfate proteoglycan core protein [K06255]
* RB1 (102766251): RB transcriptional corepressor 1 [K06618]
* E2F3 (102768307): E2F transcription factor 3 [K06620]
* CDKN1A (102773038): cyclin dependent kinase inhibitor 1A [K06625]
* CCNE2 (102763547): cyclin E2 [K06626]
* CCNE1 (102769827): cyclin E1 [K06626]
* CCNA1 (102752341): cyclin A1 [K06627]
* CCNA2 (102758841): cyclin A2 [K06627]
* IKBKB (102773824): inhibitor of nuclear factor kappa B kinase subunit beta [K07209; EC 2.7.11.10]
* IKBKG (102772051): inhibitor of nuclear factor kappa B kinase subunit gamma [K07210]
* IKBKE (102760291): inhibitor of nuclear factor kappa B kinase subunit epsilon [K07211; EC 2.7.11.10]
* KRAS (102762284): KRAS proto-oncogene, GTPase [K07827]
* NRAS (102761492): neuroblastoma RAS viral oncogene homolog [K07828]
* 102765549: baculoviral IAP repeat-containing protein 5 [K08731]
* BIRC5 (102766681): baculoviral IAP repeat-containing protein 5 [K08731]
* 102752458: cytochrome c [K08738]
* 102759877: cytochrome c [K08738]
* 102771029: cytochrome c [K08738]
* 102774832: cytochrome c [K08738]
* ARAF (102755690): A-Raf proto-oncogene, serine/threonine kinase [K08845; EC 2.7.11.1]
* CREB5 (102769297): cAMP responsive element binding protein 5 [K09047]
* CREB3 (102762431): cAMP responsive element binding protein 3 [K09048]
* CREB3L3 (102764297): cAMP responsive element binding protein 3 like 3 [K09048]
* CREB3L1 (102768092): cAMP responsive element binding protein 3 like 1 [K09048]
* CREB3L4 (102772259): cAMP responsive element binding protein 3 like 4 [K09048]
* CREB3L2 (102773515): cAMP responsive element binding protein 3 like 2 [K09048]
* ATF6B (102767346): activating transcription factor 6 beta [K09049]
* E2F2 (102755439): E2F transcription factor 2 [K09389]
* CXCL8 (102761051): C-X-C motif chemokine ligand 8 [K10030]
* DDB2 (102756511): damage specific DNA binding protein 2 [K10140]
* TLR2 (102761137): toll like receptor 2 [K10159]
* TLR4 (102756242): toll like receptor 4 [K10160]
* DDB1 (102759807): damage specific DNA binding protein 1 [K10610]
* JAK1 (102756517): Janus kinase 1 [K11217; EC 2.7.10.2]
* JAK3 (102767426): Janus kinase 3 [K11218; EC 2.7.10.2]
* TYK2 (102751430): tyrosine kinase 2 [K11219; EC 2.7.10.2]
* STAT1 (102757059): signal transducer and activator of transcription 1 [K11220]
* STAT2 (102766233): signal transducer and activator of transcription 2 [K11221]
* STAT4 (102757535): signal transducer and activator of transcription 4 [K11222]
* STAT5A (102762493): signal transducer and activator of transcription 5A [K11223]
* STAT6 (102768984): signal transducer and activator of transcription 6 [K11225]
* EGR2 (102763960): early growth response 2 [K12496]
* EGR3 (102752540): early growth response 3 [K12497]
* RIGI (102751776): DExD/H-box helicase 58 [K12646; EC 5.6.2.6]
* IFIH1 (102760067): interferon-induced helicase C domain-containing protein 1 [K12647; EC 5.6.2.6]
* MAVS (102767843): mitochondrial antiviral signaling protein [K12648]
* TGFB1 (102752983): transforming growth factor beta 1 [K13375]
* TGFB2 (102755920): transforming growth factor beta 2 [K13376]
* TGFB3 (102767291): transforming growth factor beta 3 [K13377]
* SLC10A1 (102759372): solute carrier family 10 member 1 [K14341]
* VDAC3 (102772876): voltage dependent anion channel 3 [K15041]
* YWHAB (102763310): tyrosine 3-monooxygenase/tryptophan 5-monooxygenase activation protein beta [K16197]
* YWHAZ (102765675): tyrosine 3-monooxygenase/tryptophan 5-monooxygenase activation protein zeta [K16197]
* 102765745: 14-3-3 protein theta-like [K16197]
* YWHAQ (102767684): tyrosine 3-monooxygenase/tryptophan 5-monooxygenase activation protein theta [K16197]
* NFATC2 (102762996): nuclear factor of activated T-cells 2 [K17332]
* NFATC3 (102765232): nuclear factor of activated T-cells 3 [K17333]
* NFATC4 (102774663): nuclear factor of activated T-cells 4 [K17334]
* E2F1 (102759026): E2F transcription factor 1 [K17454]
* PRKCB (102757004): protein kinase C beta [K19662; EC 2.7.11.13]
* PRKCG (102756030): protein kinase C gamma [K19663; EC 2.7.11.13]
* SMAD3 (102769241): SMAD family member 3 [K23605]
